Organism: Evansella cellulosilytica DSM 2522, genome GCF_000177235.2 (Bacilli); 33 of 33 orthologous groups of one pathway present.

- RplA, Ribosomal protein L1 (COG0081): BCELL_RS00630 (WP_013486738.1, 231 aa)
- RplB, Ribosomal protein L2 (COG0090): BCELL_RS00730 (WP_013486758.1, 276 aa)
- RplC, Ribosomal protein L3 (COG0087): BCELL_RS00715 (WP_013486755.1, 211 aa)
- RplD, Ribosomal protein L4 (COG0088): BCELL_RS00720 (WP_013486756.1, 207 aa)
- RplE, Ribosomal protein L5 (COG0094): BCELL_RS00775 (WP_013486767.1, 179 aa)
- RplF, Ribosomal protein L6P/L9E (COG0097): BCELL_RS00790 (WP_013486770.1, 178 aa)
- RplI, Ribosomal protein L9 (COG0359): BCELL_RS21275 (WP_013490863.1, 147 aa)
- RplJ, Ribosomal protein L10 (COG0244): BCELL_RS00635 (WP_013486739.1, 166 aa)
- RplK, Ribosomal protein L11 (COG0080): BCELL_RS00625 (WP_013486737.1, 141 aa)
- RplL, Ribosomal protein L7/L12 (COG0222): BCELL_RS00640 (WP_013486740.1, 120 aa)
- RplM, Ribosomal protein L13 (COG0102): BCELL_RS00885 (WP_013486787.1, 145 aa)
- RplN, Ribosomal protein L14 (COG0093): BCELL_RS00765 (WP_013486765.1, 122 aa)
- RplO, Ribosomal protein L15 (COG0200): BCELL_RS00810 (WP_013486774.1, 146 aa)
- RplP, Ribosomal protein L16/L10AE (COG0197): BCELL_RS00750 (WP_013486762.1, 144 aa)
- RplQ, Ribosomal protein L17 (COG0203): BCELL_RS00860 (WP_013486782.1, 120 aa)
- RplR, Ribosomal protein L18 (COG0256): BCELL_RS00795 (WP_013486771.1, 120 aa)
- RplS, Ribosomal protein L19 (COG0335): BCELL_RS12480 (WP_013489113.1, 113 aa)
- RplT, Ribosomal protein L20 (COG0292): BCELL_RS15785 (WP_013489770.1, 119 aa)
- RplU, Ribosomal protein L21 (COG0261): BCELL_RS14955 (WP_013489608.1, 102 aa)
- RplV, Ribosomal protein L22 (COG0091): BCELL_RS00740 (WP_013486760.1, 113 aa)
- RplW, Ribosomal protein L23 (COG0089): BCELL_RS00725 (WP_013486757.1, 96 aa)
- RplX, Ribosomal protein L24 (COG0198): BCELL_RS00770 (WP_013486766.1, 108 aa)
- RplY, Ribosomal protein L25 (general stress protein Ctc) (COG1825): BCELL_RS00285 (WP_013486686.1, 212 aa)
- RpmA, Ribosomal protein L27 (COG0211): BCELL_RS14945 (WP_013489606.1, 97 aa)
- RpmB, Ribosomal protein L28 (COG0227): BCELL_RS12610 (WP_013489136.1, 62 aa)
- RpmC, Ribosomal protein L29 (COG0255): BCELL_RS00755 (WP_013486763.1, 67 aa)
- RpmD, Ribosomal protein L30/L7E (COG1841): BCELL_RS00805 (WP_013486773.1, 62 aa)
- RpmE, Ribosomal protein L31 (COG0254): BCELL_RS20225 (WP_013490654.1, 81 aa)
- RpmF, Ribosomal protein L32 (COG0333): BCELL_RS12930 (WP_013489198.1, 57 aa)
- RpmG, Ribosomal protein L33 (COG0267): BCELL_RS08340 (WP_013488254.1, 49 aa), BCELL_RS21910 (WP_013486734.1, 49 aa)
- RpmH, Ribosomal protein L34 (COG0230): BCELL_RS21380 (WP_013490884.1, 45 aa)
- RpmI, Ribosomal protein L35 (COG0291): BCELL_RS15790 (WP_013489771.1, 62 aa)
- RpmJ, Ribosomal protein L36 (COG0257): BCELL_RS00840 (WP_003322638.1, 37 aa)

Pathway or system: Ribosome 50S subunit.
